Organism: Physcomitrium patens
Source: MapMan bin assignment (PLAZA 5.0)

Genes assigned to this bin (2):
- LOC112279418 (putative U3 small nucleolar RNA-associated protein 11)
- Pp3s222_10

MapMan bin: Protein biosynthesis > ribosome biogenesis > small ribosomal subunit (SSU) > SSU processome > pre-40S ribosomal subunit nuclear assembly > assembly factor (UTP11)
Identifier: 17.1.3.2.1.12
Parent bin: Protein biosynthesis > ribosome biogenesis > small ribosomal subunit (SSU) > SSU processome > pre-40S ribosomal subunit nuclear assembly
